Fruitfly-GEM: genome-scale metabolic model of Drosophila melanogaster (version 2.1.0)

The model has 11631 reactions, 8069 metabolites and 1728 genes. Metabolites by compartment: cytosol 3178, extracellular 1654, endoplasmic reticulum 925, mitochondria 910, peroxisome 463, lysosome 432, Golgi apparatus 308, nucleus 197, inner mitochondria 2.

Subsystems (reactions, genes):
- Transport reactions: 3878, 378
- Exchange/demand reactions: 1652, 0
- Drug metabolism: 549, 41
- Fatty acid oxidation: 396, 50
- Peptide metabolism: 248, 4
- Bile acid biosynthesis: 180, 65
- Formation and hydrolysis of cholesterol esters: 179, 2
- Leukotriene metabolism: 136, 87
- Xenobiotics metabolism: 132, 49
- Carnitine shuttle (endoplasmic reticular): 131, 5
- Isolated: 128, 271
- Carnitine shuttle (mitochondrial): 112, 23
- Nucleotide metabolism: 107, 94
- Purine metabolism: 102, 69
- Phenylalanine, tyrosine and tryptophan biosynthesis: 98, 63
- N-glycan metabolism: 90, 51
- Inositol phosphate metabolism: 89, 48
- Glycerophospholipid metabolism: 88, 64
- Arachidonic acid metabolism: 85, 40
- Glycerolipid metabolism: 76, 32
- Keratan sulfate degradation: 76, 8
- Arginine and proline metabolism: 72, 36
- Miscellaneous: 71, 77
- Retinol metabolism: 70, 87
- Pyrimidine metabolism: 68, 42
- Sphingolipid metabolism: 67, 47
- Folate metabolism: 62, 13
- Fatty acid activation (cytosolic): 59, 3
- Estrogen metabolism: 58, 28
- Carnitine shuttle (cytosolic): 57, 1
- Omega-3 fatty acid metabolism: 57, 30
- Beta oxidation of even-chain fatty acids (mitochondrial): 57, 11
- Fatty acid biosynthesis: 56, 15
- Glycine, serine and threonine metabolism: 56, 42
- Keratan sulfate biosynthesis: 56, 6
- Fatty acid activation (endoplasmic reticular): 55, 3
- Prostaglandin biosynthesis: 54, 22
- Tyrosine metabolism: 54, 21
- Omega-6 fatty acid metabolism: 53, 27
- Pool reactions: 48, 36
- Beta oxidation of even-chain fatty acids (peroxisomal): 48, 10
- Eicosanoid metabolism: 45, 15
- Valine, leucine, and isoleucine metabolism: 45, 34
- Chondroitin / heparan sulfate biosynthesis: 45, 20
- Chondroitin sulfate degradation: 44, 8
- Steroid metabolism: 43, 37
- Glycolysis / Gluconeogenesis: 42, 37
- Lysine metabolism: 40, 35
- Reactions with no subsystem: 39, 0
- Beta oxidation of odd-chain fatty acids (mitochondrial): 38, 9
- Beta oxidation of unsaturated fatty acids (n-9) (peroxisomal): 38, 9
- Cysteine and methionine metabolism: 37, 24
- Alanine, aspartate and glutamate metabolism: 35, 26
- Vitamin E metabolism: 34, 74
- Protein degradation: 34, 6
- Starch and sucrose metabolism: 33, 17
- Tricarboxylic acid cycle and glyoxylate/dicarboxylate metabolism: 33, 33
- Linoleate metabolism: 33, 29
- Fatty acid biosynthesis (even-chain): 32, 4
- Fatty acid biosynthesis (unsaturated): 32, 11
- Amino sugar and nucleotide sugar metabolism: 32, 20
- Cholesterol metabolism: 31, 18
- Bile acid recycling: 31, 13
- Glycosylphosphatidylinositol (GPI)-anchor biosynthesis: 30, 25
- Heparan sulfate degradation: 30, 11
- Fatty acid biosynthesis (odd-chain): 29, 1
- Porphyrin metabolism: 28, 17
- Glycosphingolipid biosynthesis-lacto and neolacto series: 27, 6
- Pyruvate metabolism: 27, 23
- Biopterin metabolism: 27, 9
- Nicotinate and nicotinamide metabolism: 26, 21
- Vitamin D metabolism: 26, 9
- Blood group biosynthesis: 25, 3
- Acyl-CoA hydrolysis: 24, 2
- Pantothenate and CoA metabolism: 24, 9
- Androgen metabolism: 23, 9
- Propanoate metabolism: 22, 21
- Pentose phosphate pathway: 22, 14
- Fructose and mannose metabolism: 21, 17
- Beta oxidation of unsaturated fatty acids (n-9) (mitochondrial): 21, 12
- Metabolism of other amino acids: 21, 15
- Aminoacyl-tRNA biosynthesis: 21, 21
- Acylglycerides metabolism: 20, 48
- Fatty acid elongation (even-chain): 20, 11
- Galactose metabolism: 19, 18
- Phosphatidylinositol phosphate metabolism: 19, 13
- Fatty acid metabolism: 19, 3
- Beta oxidation of poly-unsaturated fatty acids (mitochondrial): 18, 6
- Beta oxidation of di-unsaturated fatty acids (n-6) (peroxisomal): 18, 10
- Beta oxidation of di-unsaturated fatty acids (n-6) (mitochondrial): 18, 13
- Artificial reactions: 17, 0
- Beta oxidation of unsaturated fatty acids (n-7) (mitochondrial): 17, 12
- Hormone biosynthesis: 17, 19
- Tryptophan metabolism: 16, 15
- Terpenoid backbone biosynthesis: 16, 13
- Glutathione metabolism: 16, 23
- Pentose and glucuronate interconversions: 16, 11
- Ether lipid metabolism: 15, 19
- Beta oxidation of phytanic acid (peroxisomal): 15, 12
- Ascorbate and aldarate metabolism: 15, 7
- Protein assembly: 14, 2
- Glycosphingolipid metabolism: 13, 26
- O-glycan metabolism: 13, 15
- Beta oxidation of branched-chain fatty acids (mitochondrial): 13, 8
- Biotin metabolism: 12, 5
- Cholesterol biosynthesis 1 (Bloch pathway): 12, 6
- Fatty acid elongation (odd-chain): 12, 11
- Sulfur metabolism: 12, 20
- Dietary fiber binding: 12, 0
- Beta-alanine metabolism: 11, 9
- Butanoate metabolism: 11, 11
- Vitamin B6 metabolism: 11, 6
- Histidine metabolism: 11, 18
- Ubiquinone synthesis: 10, 3
- Fatty acid desaturation (even-chain): 10, 2
- ROS detoxification: 10, 4
- Oxidative phosphorylation: 10, 88
- Serotonin and melatonin biosynthesis: 10, 17
- Vitamin A metabolism: 9, 5
- Carnitine shuttle (peroxisomal): 8, 5
- Beta oxidation of unsaturated fatty acids (n-7) (peroxisomal): 8, 9
- Glycosphingolipid biosynthesis-globo series: 7, 7
- Cholesterol biosynthesis 3 (Kandustch-Russell pathway): 7, 2
- C5-branched dibasic acid metabolism: 7, 4
- Phenylalanine metabolism: 6, 3
- Thiamine metabolism: 6, 4
- Riboflavin metabolism: 6, 5
- Lipoic acid metabolism: 5, 13
- Protein modification: 5, 1
- Glycosphingolipid biosynthesis-ganglio series: 4, 5
- Ubiquinone and other terpenoid-quinone biosynthesis: 4, 1
- Heme degradation: 3, 2
- Glucocorticoid biosynthesis: 3, 2
- Alkaloids biosynthesis: 2, 0
- Vitamin C metabolism: 2, 2
- Fatty acid desaturation (odd-chain): 2, 2
- Hippurate metabolism: 2, 0
- Transport: 2, 0
- octane oxidation: 2, 1
- Toluene degradation: 2, 1
- Insect hormone biosynthesis: 2, 1
- Cholesterol biosynthesis 2: 1, 1
- Urea cycle: 1, 0
- Beta oxidation of odd-chain fatty acids (peroxisomal): 1, 0
- Glyoxylate and dicarboxylate metabolism: 1, 2
- Vitamin B12 metabolism: 1, 0
- Vitamin B2 metabolism: 1, 3
- Triacylglycerol synthesis: 1, 0
- Caffeine metabolism: 1, 1
- Indole alkaloid biosynthesis: 1, 1

Biomass reaction alanine to biomass conversion: alanine [cytosol] + arginine [cytosol] + asparagine [cytosol] + aspartate [cytosol] + cholesterol [cytosol] + cholesterol-ester pool [endoplasmic reticulum] + CL pool [cytosol] + cofactors and vitamins [cytosol] + cysteine [cytosol] + DNA [nucleus] + DNA-5-methylcytosine [nucleus] + glutamate [cytosol] + glutamine [cytosol] + glycine [cytosol] + histidine [cytosol] + isoleucine [cytosol] + leucine [cytosol] + lipid droplet [cytosol] + lysine [cytosol] + methionine [cytosol] + phenylalanine [cytosol] + phosphatidate-LD-TAG pool [cytosol] + PI pool [cytosol] + proline [cytosol] + RNA [cytosol] + serine [cytosol] + SM pool [cytosol] + threonine [cytosol] + tryptophan [cytosol] + tyrosine [cytosol] + valine [cytosol] + glycogen [cytosol] => biomass [cytosol]

Biomass reaction Generic Human Biomass Reaction: 0.505626 alanine [cytosol] + 0.35926 arginine [cytosol] + 0.279425 asparagine [cytosol] + 0.352607 aspartate [cytosol] + 20.7045 ATP [cytosol] + 0.020401 cholesterol [cytosol] + 0.011658 CL pool [cytosol] + 0.039036 CTP [cytosol] + 0.046571 cysteine [cytosol] + 0.013183 dATP [nucleus] + 0.009442 dCTP [nucleus] + 0.009898 dGTP [nucleus] + 0.013091 dTTP [nucleus] + 0.275194 glucose-6-phosphate [cytosol] + 0.385872 glutamate [cytosol] + 0.325996 glutamine [cytosol] + 0.538891 glycine [cytosol] + 0.036117 GTP [cytosol] + 20.6508 H2O [cytosol] + 0.126406 histidine [cytosol] + 0.286078 isoleucine [cytosol] + 0.545544 leucine [cytosol] + 0.592114 lysine [cytosol] + 0.153018 methionine [cytosol] + 0.154463 PC-LD pool [cytosol] + 0.055374 PE-LD pool [cytosol] + 0.002914 PG-CL pool [cytosol] + 0.259466 phenylalanine [cytosol] + 0.023315 PI pool [cytosol] + 0.412484 proline [cytosol] + 0.005829 PS-LD pool [cytosol] + 0.392525 serine [cytosol] + 0.017486 SM pool [cytosol] + 0.31269 threonine [cytosol] + 0.013306 tryptophan [cytosol] + 0.159671 tyrosine [cytosol] + 0.053446 UTP [cytosol] + 0.352607 valine [cytosol] => 20.6508 ADP [cytosol] + 20.6508 H+ [cytosol] + 20.6508 Pi [cytosol] + biomass [cytosol]